# Mycolic acid biosynthesis - Chlamydia crocodili
KEGG pathway ccrd00074
Organism: Chlamydia crocodili (Prokaryotes > Bacteria > Chlamydiota > Chlamydia)
The steps and any description are KEGG's general ones. This genome's genes are matched to them by orthology.
Only part of this genome's gene assignments is listed here.
Class: Metabolism > Lipid metabolism

Reactions
Malonyl-CoA + Acyl-carrier protein => Malonyl-[acyl-carrier protein]. Malonyl-CoA + Acyl-carrier protein <=> CoA + Malonyl-[acyl-carrier protein] (R01626, EC 2.3.1.39). Catalysed by [acyl-carrier-protein] S-malonyltransferase: fabD (H9Q19_04915).
Apo-[acyl-carrier protein] => Acyl-carrier protein. CoA + Apo-[acyl-carrier protein] <=> Adenosine 3',5'-bisphosphate + Acyl-carrier protein (R01625, EC 2.7.8.7). Catalysed by holo-[acyl-carrier protein] synthase: H9Q19_04835.
